Pathway: Mannose type O-glycan biosynthesis - Colletotrichum higginsianum
KEGG pathway chig00515
Organism: Colletotrichum higginsianum (Eukaryotes > Fungi > Ascomycetes > Sordariomycetes)
Projected from a reference pathway through KEGG orthologs, so not all of it need apply to this organism.
Only part of this genome's gene assignments is listed here.
Class: Metabolism > Glycan biosynthesis and metabolism

[Reactions]
- Dolichyl phosphate D-mannose + [Protein]-L-serine => (Man)1 (Ser/Thr)1. Dolichyl phosphate D-mannose + [Protein]-L-serine <=> Dolichyl phosphate + G13027 (R07620, EC 2.4.1.109). Catalysed by dolichyl-phosphate-mannose-protein mannosyltransferase: CH63R_00956, CH63R_10009, CH63R_12657.
